MapMan bin: RNA processing > organelle machinery > RNA modification > C-to-U RNA editing > PPR-type RNA editing factor activities > RNA editing factor (MEF14)
Species: Glycine max
Database: MapMan bin assignment (PLAZA 5.0)
Identifier: 16.11.3.3.4.12
Parent bin: RNA processing > organelle machinery > RNA modification > C-to-U RNA editing > PPR-type RNA editing factor activities

Genes assigned to this bin (2):
- LOC100793331 (uncharacterized LOC100793331)
- LOC100804787 (uncharacterized LOC100804787)
